UDP-alpha-D-glucuronate biosynthesis in Culex quinquefasciatus

Class: Nucleotide-sugar biosynthesis. Proteins placed by automatic annotation (unreviewed entries).

Sub-pathway: UDP-alpha-D-glucuronate from UDP-alpha-D-glucose
Step 1 of 1: UDP-glucose 6-dehydrogenase (EC 1.1.1.22). Genes: 6034590 (B0W850)
  UDP-alpha-D-glucose + 2 NAD(+) + H2O = UDP-alpha-D-glucuronate + 2 NADH + 3 H(+) [RHEA:23596]
